Pathway: Proteasome - Salvia miltiorrhiza (redroot sage)
KEGG pathway smil03050
Organism: Salvia miltiorrhiza (redroot sage) (Eukaryotes > Plants > Eudicots > Mint family)
Projected from a reference pathway through KEGG orthologs, so not all of it need apply to this organism.
Only part of this genome's gene assignments is listed here.
Class: Genetic Information Processing > Folding, sorting and degradation

[Genes]
  131010500: proteasome subunit alpha type-1-B-like [K02725; EC 3.4.25.1]
  131010555: proteasome subunit alpha type-1-B-like [K02725; EC 3.4.25.1]
  130986018: LOW QUALITY PROTEIN: proteasome subunit alpha type-2-A [K02726; EC 3.4.25.1]
  130987750: proteasome subunit alpha type-3 [K02727; EC 3.4.25.1]
  131003903: proteasome subunit alpha type-3-like [K02727; EC 3.4.25.1]
  131014385: proteasome subunit alpha type-4-like [K02728; EC 3.4.25.1]
  131014558: proteasome subunit alpha type-4-like [K02728; EC 3.4.25.1]
  131020625: proteasome subunit alpha type-4-like [K02728; EC 3.4.25.1]
  131026240: proteasome subunit alpha type-4 [K02728; EC 3.4.25.1]
  130990349: proteasome subunit alpha type-5 [K02729; EC 3.4.25.1]
  131013081: proteasome subunit alpha type-5 [K02729; EC 3.4.25.1]
  131009185: proteasome subunit alpha type-6 [K02730; EC 3.4.25.1]
  131001049: proteasome subunit alpha type-7 [K02731; EC 3.4.25.1]
  131020722: proteasome subunit beta type-1 isoform X1 [K02732; EC 3.4.25.1]
  131021873: proteasome subunit beta type-1-like [K02732; EC 3.4.25.1]
  131022872: uncharacterized protein LOC131022872 [K02732; EC 3.4.25.1]
  130991439: proteasome subunit beta type-2-A-like [K02734; EC 3.4.25.1]
  131011857: proteasome subunit beta type-3-A [K02735; EC 3.4.25.1]
  130988045: proteasome subunit beta type-4 isoform X1 [K02736; EC 3.4.25.1]
  130994689: proteasome subunit beta type-5-B-like [K02737; EC 3.4.25.1]
  130988520: proteasome subunit beta type-6 isoform X1 [K02738; EC 3.4.25.1]
  130995524: proteasome subunit beta type-7-A [K02739; EC 3.4.25.1]
  131009196: 26S proteasome non-ATPase regulatory subunit 2 homolog A-like [K03028]
  131001608: 26S proteasome non-ATPase regulatory subunit 4 homolog isoform X1 [K03029]
  130986788: 26S proteasome non-ATPase regulatory subunit 14 homolog [K03030]
  131010863: 26S proteasome non-ATPase regulatory subunit 14 homolog [K03030]
  131024558: 26S proteasome non-ATPase regulatory subunit 8 homolog A [K03031]
  131001295: 26S proteasome non-ATPase regulatory subunit 1 homolog A-like [K03032]
  131024161: 26S proteasome non-ATPase regulatory subunit 1 homolog A-like [K03032]
  130989285: probable 26S proteasome non-ATPase regulatory subunit 3 [K03033]
  130989290: probable 26S proteasome non-ATPase regulatory subunit 3 [K03033]
  131020902: probable 26S proteasome non-ATPase regulatory subunit 3 [K03033]
  130994025: 26S proteasome non-ATPase regulatory subunit 12 homolog A-like [K03035]
  131021679: 26S proteasome non-ATPase regulatory subunit 12 homolog A-like [K03035]
  131004150: 26S proteasome non-ATPase regulatory subunit 11 homolog [K03036]
  131004644: 26S proteasome non-ATPase regulatory subunit 11 homolog [K03036]
  131021595: 26S proteasome non-ATPase regulatory subunit 6 homolog [K03037]
  131005678: 26S proteasome non-ATPase regulatory subunit 7 homolog A-like [K03038]
  131005833: 26S proteasome non-ATPase regulatory subunit 7 homolog A isoform X1 [K03038]
  131024602: 26S proteasome non-ATPase regulatory subunit 13 homolog B [K03039]
  130990212: 26S proteasome regulatory subunit 7 [K03061]
  131013076: 26S proteasome regulatory subunit 7 [K03061]
  130998493: 26S proteasome regulatory subunit 4 homolog A-like [K03062]
  131000367: 26S proteasome regulatory subunit 4 homolog A [K03062]
  131014297: 26S proteasome regulatory subunit 4 homolog A-like [K03062]
  130992143: 26S proteasome regulatory subunit 6B homolog [K03063]
  131006574: 26S proteasome regulatory subunit 6B homolog [K03063]
  131019807: 26S proteasome regulatory subunit 6B homolog [K03063]
  131000973: 26S proteasome regulatory subunit S10B homolog B-like [K03064]
  131005392: 26S proteasome regulatory subunit S10B homolog B isoform X1 [K03064]
  130989408: 26S proteasome regulatory subunit 6A homolog isoform X1 [K03065]
  130992203: 26S proteasome regulatory subunit 8 homolog A [K03066]
  131021392: 26S proteasome regulatory subunit RPN13 isoform X1 [K06691]
  130988089: uncharacterized protein LOC130988089 isoform X1 [K06693]
  130986105: proteasome activator subunit 4 isoform X1 [K06699]
  131009550: probable proteasome inhibitor [K06700]
  130992197: protein DELETION OF SUV3 SUPPRESSOR 1(I)-like [K10881]
  131021186: protein DELETION OF SUV3 SUPPRESSOR 1(I)-like [K10881]
  130988577: cyclin-B1-2-like [K11599]
  131004343: cyclin-B1-2-like [K11599]
